External stimuli response > pathogen > defense mechanisms > systemic acquired resistance (SAR) > pipecolic acid metabolism > pipecolate oxidase (SOX)
Oryza sativa Kitaake, MapMan bin assignment (PLAZA 5.0)

Identifier: 26.9.3.1.5.4
Parent bin: External stimuli response > pathogen > defense mechanisms > systemic acquired resistance (SAR) > pipecolic acid metabolism

Genes assigned to this bin (3):
- OsKitaake01g147900
- OsKitaake09g152400
- OsKitaake12g167800
